EMBL GEMs Porphyrobacter mercurialis Coronado: genome-scale metabolic model of Porphyrobacter mercurialis Coronado
Built automatically with CarveMe from the RefSeq genome (Machado et al. 2018, PMID 30192979).

The model has 1527 reactions, 1148 metabolites and 623 genes. Metabolites by compartment: cytosol 786, periplasm 199, extracellular space 163.
The model file names no subsystems; reactions are grouped by the subsystem or pathway that their identifiers have in BiGG, VMH, KEGG or MetaCyc, so a group may be only a fragment of its pathway.

Subsystems (reactions, genes):
- Exchange and demand reactions: 165, 0
- Cofactor and Prosthetic Group Biosynthesis: 123, 93
- Cell Envelope Biosynthesis: 117, 39
- Transport, Inner Membrane: 103, 28
- Glycerophospholipid metabolism: 102, 14
- Transport, Outer Membrane Porin: 90, 6
- Alternate Carbon Metabolism: 73, 60
- Nucleotide Salvage Pathway: 72, 33
- Transport: 60, 26
- Membrane Lipid Metabolism: 45, 17
- Transport, extracellular: 34, 17
- Arginine and proline metabolism: 29, 25
- Inorganic Ion Transport and Metabolism: 27, 25
- Purine and Pyrimidine Biosynthesis: 23, 23
- Murein Recycling: 22, 15
- Glycolysis / Gluconeogenesis: 22, 23
- Transport, Outer Membrane: 21, 7
- PHAs Metabolism: 20, 2
- Tyrosine, Tryptophan, and Phenylalanine Metabolism: 19, 21
- Valine, leucine, and isoleucine metabolism: 17, 14
- Lipopolysaccharide Biosynthesis / Recycling: 15, 4
- Oxidative Phosphorylation: 15, 20
- Murein Biosynthesis: 13, 7
- Cysteine Metabolism: 13, 21
- Threonine and Lysine Metabolism: 13, 16
- Folate Metabolism: 13, 10
- Methionine Metabolism: 12, 12
- Pentose phosphate pathway: 12, 12
- Citric Acid Cycle: 11, 10
- Histidine metabolism: 10, 12
- Reactions with no subsystem: 10, 8
- Amino acids and related molecules: 9, 7
- Glycine and Serine Metabolism: 9, 8
- Tyrosine metabolism: 7, 6
- Aromatic Compounds Degradation, B Ketoadipate pathway: 7, 3
- Pyruvate metabolism: 7, 5
- Vitamins and Cofactor Biosynthesis: 6, 4
- Lysine metabolism: 6, 3
- Anaplerotic Reactions: 6, 7
- 4 hydroxyphenylacetate catabolism: 5, 1
- Aromatic Compound degradation: 5, 4
- Nucleotide Metabolism: 5, 5
- Alanine and Aspartate Metabolism: 5, 6
- Carbohydrates and related molecules: 5, 3
- Fatty acid activation: 5, 2
- Nitrogen metabolism: 5, 4
- Amino Acid Metabolism: 4, 5
- Methylglyoxal Metabolism: 4, 3
- Fatty Acid Metabolism: 4, 0
- Central Metabolism: 4, 5
- Xylan Metabolism: 4, 2
- Glutamate metabolism: 4, 5
- Butanoate metabolism: 3, 4
- Starch and sucrose metabolism: 3, 3
- Fructose and mannose metabolism: 3, 2
- Galactose metabolism: 3, 1
- Glyoxylate Metabolism: 3, 4
- Glycine, serine, alanine, and threonine metabolism: 3, 3
- Nucleotides: 2, 3
- TCA cycle: 2, 3
- Glycerolipid metabolism: 2, 2
- Redox Metabolism: 2, 2
- Sulfur metabolism: 2, 3
- Alternate Carbon and Nitrogen source, Amines and Polyamines Metabolism: 2, 2
- Other Amino Acid Metabolism: 2, 2
- Pyrimidine metabolism: 2, 2
- Folate biosynthesis: 2, 1
- Riboflavin metabolism: 2, 3
- Putative Transporters: 2, 1
- Glucan Metabolism: 2, 1
- Glyoxylate and dicarboxylate metabolism: 2, 1
- Sugar Metabolism: 2, 2
- Energy Metabolism: 2, 1
- Biomass and maintenance functions: 2, 4
- Respiration: 2, 2
- Nucleotides and nucleic acids: 2, 4
- Pentose and glucuronate interconversions: 2, 1
- Ubiquinone and other terpenoid-quinone biosynthesis: 1, 0
- Aminosugars metabolism: 1, 0
- Coenzymes and prosthetic groups: 1, 1
- Ubiquinone Biosynthesis: 1, 1
- Glycine, serine and threonine metabolism: 1, 1
- Purine metabolism: 1, 0
- UTP/CTP de novo Synthesis: 1, 1
- Tetrahydrobiopterin: 1, 0
- Fatty Acid Degradation: 1, 1
- Methane metabolism: 1, 2
- Membrane Metabolism: 1, 0
- Calvin cycle/Pentose phosphate pathway: 1, 1
- Channel-type facilitator: 1, 5
- Respiratory chain: 1, 0
- Laminarine Metabolism: 1, 1
- Polyprenyl Metabolism: 1, 1
- Inositol phosphate metabolism: 1, 1
- 1 2 Propanediol Catabolism: 1, 0
- NAD Metabolism: 1, 1
- Nicotinate and nicotinamide metabolism: 1, 1
- Other: 1, 0
- Glutathione metabolism: 1, 0
- Photorespiration/Glyoxylate Degredation: 1, 0
- Aromatic Acid Breakdown: 1, 2
- Homogentisate Pathway: 1, 1
- Vitamin B6 metabolism: 1, 1
- Pyridoxine Metabolism: 1, 1
- Alternate Carbon source: 1, 0
- Secondary transporters: 1, 0
- Cofactor Metabolism: 1, 1
- Glycogen and sucrose metabolism: 1, 1
- Oxidoreduction of electron transfer metabolites: 1, 1
- Cofactor and Prosthetic Group Metabolism: 1, 3
- Phosphate and sulfur: 1, 0

Biomass reaction Biomass reaction: 0.000215957 10-Formyltetrahydrofolate + 0.497466 L-Alanine + 0.000215957 S-Adenosyl-L-methionine + 0.286451 L-Arginine + 0.233442 L-Asparagine + 0.233442 L-Aspartate + 52.4155 ATP + 0.00504062 Calcium + 0.00504062 Chloride + 0.000557809 Coenzyme A + 9.68419e-05 Co2+ + 0.129292 CTP + 0.000686609 Cu2+ + 0.0886878 L-Cysteine + 0.0253397 DATP + 0.0261638 DCTP + 0.0261638 DGTP + 0.0253397 DTTP + 0.000215957 Flavin adenine dinucleotide oxidized + 0.00650293 Fe2+ + 0.00756142 Fe3+ + 0.254849 L-Glutamine + 0.254849 L-Glutamate + 0.59329 Glycine + 0.208303 GTP + 47.0666 H2O + 0.0917461 L-Histidine + 0.281354 L-Isoleucine + 0.189029 Potassium + 0.436303 L-Leucine + 0.332324 L-Lysine + 0.148832 L-Methionine + 0.00840103 Magnesium + 0.000215957 5,10-Methylenetetrahydrofolate + 0.000669178 Mn2+ + 9.68419e-05 Menaquinol 8 + 0.00177318 Nicotinamide adenine dinucleotide + 0.000432883 Nicotinamide adenine dinucleotide phosphate + 0.179414 L-Phenylalanine + 0.214074 L-Proline + 0.000215957 Pyridoxal 5'-phosphate + 0.000215957 Riboflavin + 0.208977 L-Serine + 0.004201 Sulfate + 0.000215957 5,6,7,8-Tetrahydrofolate + 0.000215957 Thiamine diphosphate + 0.245675 L-Threonine + 0.0550478 L-Tryptophan + 0.133541 L-Tyrosine + 0.0968419 Undecaprenyl-diphospho-N-acetylmuramoyl-(N-acetylglucosamine)-L-ala-D-glu-meso-2,6-diaminopimeloyl-D-ala-D-ala + 0.139553 UTP + 0.409798 L-Valine + 0.000330231 Zinc => 52.2462 ADP + 52.2462 H+ + 52.242 Phosphate + 0.749462 Diphosphate